Organism: Orthonyx spaldingii. Proteins placed by automatic annotation (unreviewed entries).

Sub-pathway: D-glyceraldehyde 3-phosphate and acetaldehyde from 2-deoxy-alpha-D-ribose 1-phosphate
Step 2 of 2: deoxyribose-phosphate aldolase (EC 4.1.2.4). Genes: Dera (ORTSPA_R06461, A0A7K8GGV4)
  2-deoxy-D-ribose 5-phosphate = D-glyceraldehyde 3-phosphate + acetaldehyde [RHEA:12821]

Pathway: 2-deoxy-D-ribose 1-phosphate degradation (carbohydrate degradation) in Orthonyx spaldingii.
